A KEGG organism pathway
Organism: Cutibacterium equinum (Prokaryotes > Bacteria > Actinomycetota > Cutibacterium)
Derived from the reference map by orthology, which does not show that the pathway is active here.

Genes:
  rpsA (O6R08_03605): 30S ribosomal protein S1 [K02945]
  rpsB (O6R08_06910): 30S ribosomal protein S2 [K02967]
  rpsC (O6R08_08480): 30S ribosomal protein S3 [K02982]
  rpsD (O6R08_08260): 30S ribosomal protein S4 [K02986]
  rpsE (O6R08_08420): 30S ribosomal protein S5 [K02988]
  rpsF (O6R08_10640): 30S ribosomal protein S6 [K02990]
  rpsG (O6R08_08570): 30S ribosomal protein S7 [K02992]
  rpsH (O6R08_08435): 30S ribosomal protein S8 [K02994]
  rpsI (O6R08_08165): 30S ribosomal protein S9 [K02996]
  rpsJ (O6R08_08515): 30S ribosomal protein S10 [K02946]
  rpsK (O6R08_08265): 30S ribosomal protein S11 [K02948]
  rpsL (O6R08_08575): 30S ribosomal protein S12 [K02950]
  rpsM (O6R08_08270): 30S ribosomal protein S13 [K02952]
  O6R08_08440: type Z 30S ribosomal protein S14 [K02954]
  rpsN (O6R08_10135): 30S ribosomal protein S14 [K02954]
  rpsO (O6R08_06745): 30S ribosomal protein S15 [K02956]
  rpsP (O6R08_06565): 30S ribosomal protein S16 [K02959]
  rpsQ (O6R08_08465): 30S ribosomal protein S17 [K02961]
  rpsR (O6R08_10630): 30S ribosomal protein S18 [K02963]
  rpsS (O6R08_08490): 30S ribosomal protein S19 [K02965]
  rpsT (O6R08_03975): 30S ribosomal protein S20 [K02968]
  rplA (O6R08_08620): 50S ribosomal protein L1 [K02863]
  rplB (O6R08_08495): 50S ribosomal protein L2 [K02886]
  rplC (O6R08_08510): 50S ribosomal protein L3 [K02906]
  rplD (O6R08_08505): 50S ribosomal protein L4 [K02926]
  rplE (O6R08_08445): 50S ribosomal protein L5 [K02931]
  rplF (O6R08_08430): 50S ribosomal protein L6 [K02933]
  rplL (O6R08_08610): 50S ribosomal protein L7/L12 [K02935]
  rplI (O6R08_10625): 50S ribosomal protein L9 [K02939]
  rplJ (O6R08_08615): 50S ribosomal protein L10 [K02864]
  rplK (O6R08_08625): 50S ribosomal protein L11 [K02867]
  rplM (O6R08_08170): 50S ribosomal protein L13 [K02871]
  rplN (O6R08_08455): 50S ribosomal protein L14 [K02874]
  rplO (O6R08_08410): 50S ribosomal protein L15 [K02876]
  rplP (O6R08_08475): 50S ribosomal protein L16 [K02878]
  rplQ (O6R08_08250): 50S ribosomal protein L17 [K02879]
  rplR (O6R08_08425): 50S ribosomal protein L18 [K02881]
  rplS (O6R08_06530): 50S ribosomal protein L19 [K02884]
  rplT (O6R08_06395): 50S ribosomal protein L20 [K02887]
  rplU (O6R08_03775): 50S ribosomal protein L21 [K02888]
  rplV (O6R08_08485): 50S ribosomal protein L22 [K02890]
  rplW (O6R08_08500): 50S ribosomal protein L23 [K02892]
  O6R08_08450: 50S ribosomal protein L24 [K02895]
  O6R08_02340: 50S ribosomal protein L25/general stress protein Ctc [K02897]
  rpmA (O6R08_03780): 50S ribosomal protein L27 [K02899]
  rpmB (O6R08_06705): 50S ribosomal protein L28 [K02902]
  rpmB (O6R08_10125): 50S ribosomal protein L28 [K02902]
  rpmC (O6R08_08470): 50S ribosomal protein L29 [K02904]
  rpmD (O6R08_08415): 50S ribosomal protein L30 [K02907]
  rpmE (O6R08_05670): 50S ribosomal protein L31 [K02909]
  O6R08_10120: type B 50S ribosomal protein L31 [K02909]
  rpmF (O6R08_06640): 50S ribosomal protein L32 [K02911]
  rpmF (O6R08_10140): 50S ribosomal protein L32 [K02911]
  rpmG (O6R08_08670): 50S ribosomal protein L33 [K02913]
  rpmG (O6R08_10130): 50S ribosomal protein L33 [K02913]
  rpmH (O6R08_11205): 50S ribosomal protein L34 [K02914]
  rpmI (O6R08_06400): 50S ribosomal protein L35 [K02916]
  rpmJ (O6R08_08275): 50S ribosomal protein L36 [K02919]
  ykgO (O6R08_09825): type B 50S ribosomal protein L36 [K02919]
  rrf (O6R08_02440): 5S ribosomal RNA [K01985]

Name of this pathway: Ribosome - Cutibacterium equinum
KEGG pathway cequ03010
Class: Genetic Information Processing > Translation
